Phytohormone action > signalling peptides > NCRP (non-cysteine-rich-peptide) category > phytosulfokine activity
Brassica rapa, MapMan bin assignment (PLAZA 5.0)

Identifier: 11.10.1.2
Parent bin: Phytohormone action > signalling peptides > NCRP (non-cysteine-rich-peptide) category
Child terms with annotated genes: Phytohormone action > signalling peptides > NCRP (non-cysteine-rich-peptide) category > phytosulfokine activity > pythosulfokine precursor polypeptide (PSK) (12); Phytohormone action > signalling peptides > NCRP (non-cysteine-rich-peptide) category > phytosulfokine activity > pythosulfokine peptide receptor (PSKR) (6)

Phytohormone action > signalling peptides > NCRP (non-cysteine-rich-peptide) category > phytosulfokine activity > pythosulfokine precursor polypeptide (PSK) (12):
- BraA01t02363Z
- BraA06t26202Z
- BraA08t34243Z
- BraA09t41111Z
- BraA01t02615Z
- BraA03t15602Z
- BraA10t45279Z
- BraA06t24155Z
- BraA02t09333Z
- BraA09t41649Z
- BraA09t39759Z
- BraA04t17366Z

Phytohormone action > signalling peptides > NCRP (non-cysteine-rich-peptide) category > phytosulfokine activity > pythosulfokine peptide receptor (PSKR) (6):
- BraA02t06137Z
- BraA02t08286Z
- BraA06t27251Z
- BraA08t35031Z
- BraA09t41570Z
- BraA10t43220Z
